13-LOX and 13-HPL pathway

Organism: Brassica juncea
Source: Plant Reactome R-BJU-1119618; GO: lipoxygenase pathway (GO:0019372)

Inferred computationally, by protein orthology, from the curated rice pathway; names of forms and residue numbers follow that pathway's proteins.

Parent pathway: Secondary metabolism

Steps (the source gives no order):

Step 1: Lipoxygenase
Reaction: LINA + O2 → 13-HPOD
Takes place in: cytosol
Where:
  LINA = linoleic acid
  13-HPOD = 13(S)-HPODE

Step 2: O2+linolenate->13-HPOT
Reaction: ALA + O2 → 13-HPOT
Takes place in: cytosol
Enzyme or catalyst: Linoleate 13S-lipoxygenase., linoleate 13S-lipoxygenase activity (EC 1.13.11.12)
Where:
  ALA = alpha-linolenic acid
  13-HPOT = (9Z,11E,13S,15Z)-13-hydroperoxyoctadeca-9,11,15-trienoic acid
  Linoleate 13S-lipoxygenase. = any of BjuA09g08140S, Homologues of lipoxygenase (LOC_OS02G10120.1)
  Homologues of lipoxygenase (LOC_OS02G10120.1) = any of BjuA07g27410S, BjuB05g13280S
Follows, from another pathway: a phosphatidylcholine+H2O->a 1-acyl-2-lyso-glycerophosphocholine+linolenate (in Jasmonic acid biosynthesis)

Members (3): BjuA07g27410S, BjuA09g08140S, BjuB05g13280S